Organism: Lactococcus fujiensis JCM 16395. Proteins placed by automatic annotation (unreviewed entries).

Sub-pathway: L-serine from 3-phospho-D-glycerate
Step 1 of 3: phosphoglycerate dehydrogenase (EC 1.1.1.95); 2-oxoglutarate reductase (EC 1.1.1.399). Genes: RT41_GL000227 (A0A2A5RPU2)
  (2R)-3-phosphoglycerate + NAD(+) = 3-phosphooxypyruvate + NADH + H(+) [RHEA:12641]
  (R)-2-hydroxyglutarate + NAD(+) = 2-oxoglutarate + NADH + H(+) [RHEA:49612]
Step 2 of 3: phosphoserine transaminase (EC 2.6.1.52). Genes: serC (RT41_GL000226, A0A2A5RPV9)
  O-phospho-L-serine + 2-oxoglutarate = 3-phosphooxypyruvate + L-glutamate [RHEA:14329]
  4-(phosphooxy)-L-threonine + 2-oxoglutarate = (R)-3-hydroxy-2-oxo-4-phosphooxybutanoate + L-glutamate [RHEA:16573]

Pathway: L-serine biosynthesis (amino-acid biosynthesis) in Lactococcus fujiensis JCM 16395.
